Pyrimidine catabolism in Rubellimicrobium thermophilum DSM 16684
Subsystem of EMBL GEMs Rubellimicrobium thermophilum DSM 16684, a genome-scale metabolic model of Rubellimicrobium thermophilum DSM 16684. It holds 3 reactions and 2 genes.
The model file names no subsystems; reactions are grouped by the subsystem or pathway that their identifiers have in BiGG, VMH, KEGG or MetaCyc, so a group may be only a fragment of its pathway.

reaction | equation | compartment | EC | gene rule | PMID
Dihydropyrimidinase (5,6-dihydrouracil) | 5,6-dihydrouracil + H2O => H+ + N-Carbamoyl-beta-alanine | cytosol | 3.5.2.2 | WP_021098782.1 | -
B-ureidopropionase | 2 H+ + H2O + N-Carbamoyl-beta-alanine => Beta-Alanine + CO2 + Ammonium | cytosol | 3.5.1.6 | - | -
Dihydrouracil dehydrogenase (NADP) | 5,6-dihydrouracil + NADP+ <=> H+ + NADPH + Uracil | cytosol | 1.3.1.2 | WP_021098940.1 | -